Purine nucleoside salvage in Buteo japonicus

Class: Purine metabolism. Proteins placed by automatic annotation (unreviewed entries).

Member: purine-nucleoside phosphorylase (EC 2.4.2.1). Genes: ENSBJAG00000011045.1 (A0A8C0BGF7)
  guanosine + phosphate = alpha-D-ribose 1-phosphate + guanine [RHEA:13233]
  inosine + phosphate = alpha-D-ribose 1-phosphate + hypoxanthine [RHEA:27646]
  2'-deoxyguanosine + phosphate = 2-deoxy-alpha-D-ribose 1-phosphate + guanine [RHEA:27738]
  2'-deoxyinosine + phosphate = 2-deoxy-alpha-D-ribose 1-phosphate + hypoxanthine [RHEA:27750]
